Phospholipid metabolism in Microvirga flocculans

Class: Lipid metabolism. Proteins placed by automatic annotation (unreviewed entries).

Member: acyl phosphate:glycerol-3-phosphate acyltransferase (EC 2.3.1.275). Genes: plsY (GGR34_003288, A0A7W6N9L0)
  an acyl phosphate + sn-glycerol 3-phosphate = a 1-acyl-sn-glycero-3-phosphate + phosphate [RHEA:34075]
Member: phosphate acyltransferase (EC 2.3.1.274). Genes: plsX (GGR34_002551, A0A7W6N8N1)
  a fatty acyl-[ACP] + phosphate = an acyl phosphate + holo-[ACP] [RHEA:42292]
